Organism: Oropetium thomaeum
Source: MapMan bin assignment (PLAZA 5.0)

Genes assigned to this bin (2):
- Ot_Chr3_g06959
- Ot_Chr4_g00283

MapMan bin: Protein biosynthesis > aminoacyl-tRNA synthetase activities > leucine-tRNA ligase
Identifier: 17.2.12
Parent bin: Protein biosynthesis > aminoacyl-tRNA synthetase activities
